Pathway: Glutathione metabolism - Rhizobium gallicum bv. gallicum
KEGG pathway rga00480
Organism: Rhizobium gallicum bv. gallicum (Prokaryotes > Bacteria > Alphaproteobacteria > Rhizobium)
The steps and any description are KEGG's general ones. This genome's genes are matched to them by orthology.
Class: Metabolism > Metabolism of other amino acids

[Glutathione biosynthesis, glutamate => glutathione (module M00118, complete in this genome)]
Step 1: L-Glutamate => gamma-L-Glutamyl-L-cysteine. ATP + L-Glutamate + L-Cysteine <=> ADP + Orthophosphate + gamma-L-Glutamyl-L-cysteine (R00894, EC 6.3.2.2). Catalysed by glutamate---cysteine ligase: gsh (RGR602_CH00859).
Step 2: gamma-L-Glutamyl-L-cysteine => Glutathione. ATP + gamma-L-Glutamyl-L-cysteine + Glycine <=> ADP + Orthophosphate + Glutathione (R00497, EC 6.3.2.3). Catalysed by glutathione synthase: gshB (RGR602_CH00338), RGR602_PC01633.

[Further reactions]
- 5-Oxoproline => L-Glutamate. ATP + 5-Oxoproline + 2 H2O <=> ADP + Orthophosphate + L-Glutamate (R00251, EC 3.5.2.9). Catalysed by 5-oxoprolinase (ATP-hydrolysing) subunit A: RGR602_PC01137, RGR602_PC01982; 5-oxoprolinase (ATP-hydrolysing) subunit C: RGR602_PC01983.
- NADPH + Glutathione disulfide => NADP+ + Glutathione. 2 Glutathione + NADP+ <=> Glutathione disulfide + NADPH + H+ (R00115, EC 1.8.1.7). Catalysed by glutathione reductase (NADPH): gor (RGR602_CH02150).
- Glutathione => Cys-Gly + L-Glutamate. Glutathione + H2O <=> Cys-Gly + L-Glutamate (R00494, EC 3.4.19.13). Catalysed by gamma-glutamyltranspeptidase / glutathione hydrolase: ggt-1 (RGR602_CH03430), ggt-2 (RGR602_PC00390), RGR602_PB00351, RGR602_PC01307.
- Cys-Gly => Glycine + L-Cysteine. Cys-Gly + H2O <=> L-Cysteine + Glycine (R00899, EC 3.4.11.1, 3.4.11.2, 3.4.13.-). Catalysed by leucyl aminopeptidase: RGR602_CH00235, pepA (RGR602_CH01351); aminopeptidase N: pepN (RGR602_CH01218); dipeptidase D: RGR602_PA00095.
- Glutathione + L-Amino acid => (5-L-Glutamyl)-L-amino acid + Cys-Gly. Glutathione + L-Amino acid <=> Cys-Gly + (5-L-Glutamyl)-L-amino acid (R01262, EC 2.3.2.2). Catalysed by gamma-glutamyltranspeptidase / glutathione hydrolase: ggt-1, ggt-2, RGR602_PB00351, RGR602_PC01307.
- RX + Glutathione => R-S-Glutathione. RX + Glutathione <=> Halide + R-S-Glutathione (R03522, EC 2.5.1.18). Catalysed by glutathione S-transferase: gstA-2 (RGR602_PC00660), RGR602_CH01073, RGR602_CH02243, gst (RGR602_PC02003), RGR602_CH00353, RGR602_PC00913, RGR602_CH00295, RGR602_CH00325, gstA-1 (RGR602_PC00341), RGR602_PC01796, RGR602_CH02110, RGR602_CH01080, RGR602_CH01902, RGR602_CH02179, RGR602_CH01368, RGR602_CH03948.
- R-S-Glutathione => R-S-Cysteinylglycine + L-Glutamate. R-S-Glutathione + H2O <=> R-S-Cysteinylglycine + L-Glutamate (R03916, EC 2.3.2.2). Catalysed by gamma-glutamyltranspeptidase / glutathione hydrolase: ggt-1, ggt-2, RGR602_PB00351, RGR602_PC01307.
- R-S-Cysteinylglycine => S-Substituted L-cysteine + Glycine. R-S-Cysteinylglycine + H2O <=> S-Substituted L-cysteine + Glycine (R04951, EC 3.4.11.1, 3.4.11.2, 3.4.13.-). Catalysed by leucyl aminopeptidase: RGR602_CH00235, pepA; aminopeptidase N: pepN; dipeptidase D: RGR602_PA00095.
- Glutathione <=> Cys-Gly + 5-Oxoproline (R11861, EC 4.3.2.7). Catalysed by glutathione-specific gamma-glutamylcyclotransferase: RGR602_PC00177, RGR602_CH01627, RGR602_CH03728.
- Glutathione => Glutathione disulfide. 2 Glutathione + ROOH <=> Glutathione disulfide + H2O + ROH (R12578, EC 1.11.1.27). Catalysed by glutaredoxin/glutathione-dependent peroxiredoxin: RGR602_CH01022.
- NADP+ => NADPH. Isocitrate + NADP+ <=> 2-Oxoglutarate + CO2 + NADPH + H+ (R00267, EC 1.1.1.42). Catalysed by isocitrate dehydrogenase: icd (RGR602_CH02108).
- NADP+ => NADPH. 6-Phospho-D-gluconate + NADP+ <=> D-Ribulose 5-phosphate + CO2 + NADPH + H+ (R01528, EC 1.1.1.44). Catalysed by 6-phosphogluconate dehydrogenase: gnd (RGR602_CH02259), RGR602_CH03391.
- NADP+ => NADPH. beta-D-Glucose 6-phosphate + NADP+ <=> D-Glucono-1,5-lactone 6-phosphate + NADPH + H+ (R02736, EC 1.1.1.363, 1.1.1.49). Catalysed by glucose-6-phosphate 1-dehydrogenase: zwf-1 (RGR602_CH00762), zwf-2 (RGR602_CH01112).
- L-Ornithine => Putrescine. L-Ornithine <=> Putrescine + CO2 (R00670, EC 4.1.1.17). Catalysed by ornithine decarboxylase: RGR602_CH03539.

[Modules complete in this genome]
- Glutathione biosynthesis, glutamate => glutathione (M00118)
